Organism: Caballeronia terrestris. Proteins placed by automatic annotation (unreviewed entries).

Sub-pathway: glycine from L-serine
Step 1 of 1: glycine hydroxymethyltransferase (EC 2.1.2.1). Genes: glyA (AWB67_00352, A0A158F764), glyA (AWB67_03961, A0A158JL19), glyA (AWB67_04237, A0A158JT08), glyA (AWB67_04271, A0A158JU68)
  (6R)-5,10-methylene-5,6,7,8-tetrahydrofolate + glycine + H2O = (6S)-5,6,7,8-tetrahydrofolate + L-serine [RHEA:15481]

Pathway: glycine biosynthesis (amino-acid biosynthesis) in Caballeronia terrestris.
